Organism: Oryza sativa ssp. japonica
Source: MapMan bin assignment (PLAZA 5.0)

Genes assigned to this bin (2):
- LOC4337378 (ubiquinone biosynthesis protein COQ4 homolog, mitochondrial)
- LOC4338019 (ubiquinone biosynthesis protein COQ4 homolog, mitochondrial)

MapMan bin: Coenzyme metabolism > prenylquinone biosynthesis > accessory protein activities > accessory protein (COQ4)
Identifier: 7.8.5.1
Parent bin: Coenzyme metabolism > prenylquinone biosynthesis > accessory protein activities
